A KEGG organism pathway
Organism: Corynebacterium diphtheriae HC03 (Prokaryotes > Bacteria > Actinomycetota > Corynebacterium)
Projected from a reference pathway through KEGG orthologs, so not all of it need apply to this organism.

## Reactions
* L-Aspartate => 4-Phospho-L-aspartate. ATP + L-Aspartate <=> ADP + 4-Phospho-L-aspartate (R00480, EC 2.7.2.4). Catalysed by aspartate kinase: lysC (CDHC03_0210).
* Pyruvate + L-Aspartate 4-semialdehyde => (2S,4S)-4-Hydroxy-2,3,4,5-tetrahydrodipicolinate. L-Aspartate 4-semialdehyde + Pyruvate <=> (2S,4S)-4-Hydroxy-2,3,4,5-tetrahydrodipicolinate + H2O (R10147, EC 4.3.3.7). Catalysed by 4-hydroxy-tetrahydrodipicolinate synthase: CDHC03_0436, dapA1 (CDHC03_1385).
* (2S,4S)-4-Hydroxy-2,3,4,5-tetrahydrodipicolinate => 2,3,4,5-Tetrahydrodipicolinate. 2,3,4,5-Tetrahydrodipicolinate + NAD+ + H2O <=> (2S,4S)-4-Hydroxy-2,3,4,5-tetrahydrodipicolinate + NADH + H+ (R04198, EC 1.17.1.8). Catalysed by 4-hydroxy-tetrahydrodipicolinate reductase: dapB (CDHC03_1387).
* (2S,4S)-4-Hydroxy-2,3,4,5-tetrahydrodipicolinate => 2,3,4,5-Tetrahydrodipicolinate. 2,3,4,5-Tetrahydrodipicolinate + NADP+ + H2O <=> (2S,4S)-4-Hydroxy-2,3,4,5-tetrahydrodipicolinate + NADPH + H+ (R04199, EC 1.17.1.8). Catalysed by 4-hydroxy-tetrahydrodipicolinate reductase: dapB.

## Other genes on the map
* CDHC03_0212: aspartate-semialdehyde dehydrogenase [K00133; EC 1.2.1.11]

## Compounds on the reference map, across all species
S-Adenosyl-L-methionine; Pyruvate; L-Aspartate; Sulfate; L-Arginine; L-Serine; L-Tyrosine; L-Threonine; Adenylyl sulfate; L-Aspartate 4-semialdehyde; Isonocardicin A; 3-(4-Hydroxyphenyl)pyruvate; Nocardicin E; Nocardicin A; 4-Phospho-L-aspartate; (S)-4-Hydroxymandelate; 4-Hydroxyphenylglyoxylate; 2,3,4,5-Tetrahydrodipicolinate; N-Acetyl-L-2-amino-6-oxopimelate; L-4-Hydroxyphenylglycine; SQ 26180; Nocardicin C; Isonocardicin C; Nocardicin G; (2S,4S)-4-Hydroxy-2,3,4,5-tetrahydrodipicolinate; C20911; C20912; C20913; C20914; C20915; C20916; Tabtoxin; Tabtoxinine-beta-lactam; Isotabtoxin; Tabtoxinine-delta-lactam; N1-Acetyl-tabtoxinine-beta-lactam; Sulfazecin; MM 42842; 3alpha-Hydroxy-3-aminoacylmonobactamic acid

The pathway described above: Monobactam biosynthesis - Corynebacterium diphtheriae HC03
KEGG pathway cdr00261
Class: Metabolism > Biosynthesis of other secondary metabolites

Monobactams are beta-lactam antibiotics containing a monocyclic beta-lactam nucleus, which is structurally different from penicillin and cephalosporin core structures with another fused ring. This diagram shows biosynthesis of nocardicin A, a naturally occurring monobactam, via the pentapeptide formed by condensation of L-4-hydroxyphenylglycine (L-pHPG), L-arginine and L-serine. Other naturally occurring monobactams are also shown but the biosynthetic pathway is not yet fully characterized. Sulfazecin and other 3-aminomonobactamic acid derivatives are derived from serine or threonine, and tabtoxinine-beta-lactam is a phytotoxin. Aztreonam, a synthetic monobactam originally isolated as SQ 26,180 from Chromobacterium violaceum, is the first clinically used monobactam.

## Related pathways
* Alanine, aspartate and glutamate metabolism; Glycine, serine and threonine metabolism; Lysine biosynthesis; Phenylalanine, tyrosine and tryptophan biosynthesis
